A KEGG organism pathway
Organism: Legionella sainthelensi (Prokaryotes > Bacteria > other Gammaproteobacteria > Legionella)
Derived from the reference map by orthology, which does not show that the pathway is active here.

[Reaction sequence 1 (genes listed for only part of it)]
Step 1: L-Tyrosine => (2S)-3-(4-Hydroxyphenyl)-2-isocyanopropanoate. L-Tyrosine + D-Ribulose 5-phosphate <=> (2S)-3-(4-Hydroxyphenyl)-2-isocyanopropanoate + Hydroxyacetone + Formaldehyde + Orthophosphate + H2O (R12150, EC 4.1.99.24). Catalysed by L-tyrosine isonitrile synthase: CAB17_16385, CAB17_16450.
Step 2: (2S)-3-(4-Hydroxyphenyl)-2-isocyanopropanoate => (2E)-3-(4-Hydroxyphenyl)-2-isocyanoprop-2-enoate. (2S)-3-(4-Hydroxyphenyl)-2-isocyanopropanoate + 2-Oxoglutarate + Oxygen <=> (2E)-3-(4-Hydroxyphenyl)-2-isocyanoprop-2-enoate + Succinate + CO2 + H2O (R12081, EC 1.14.20.9). Catalysed by L-tyrosine isonitrile desaturase/decarboxylase: CAB17_16390.
Step 3: (2E)-3-(4-Hydroxyphenyl)-2-isocyanoprop-2-enoate => Paerucumarin. Reaction R12884. No gene is listed for this step.

Name of this pathway: Biosynthesis of various other secondary metabolites - Legionella sainthelensi
KEGG pathway lsh00997
Class: Metabolism > Biosynthesis of other secondary metabolites
